# Lysine biosynthesis - Geomonas paludis
KEGG pathway gpl00300
Organism: Geomonas paludis (Prokaryotes > Bacteria > Thermodesulfobacteriota > Geomonas)
The steps and any description are KEGG's general ones. This genome's genes are matched to them by orthology.
Class: Metabolism > Amino acid metabolism

[Lysine biosynthesis, DAP aminotransferase pathway, aspartate => lysine (module M00527, complete in this genome)]
Step 1: L-Aspartate => 4-Phospho-L-aspartate. ATP + L-Aspartate <=> ADP + 4-Phospho-L-aspartate (R00480, EC 2.7.2.4). Catalysed by aspartate kinase: M1B72_06030.
Step 2: 4-Phospho-L-aspartate => L-Aspartate 4-semialdehyde. L-Aspartate 4-semialdehyde + Orthophosphate + NADP+ <=> 4-Phospho-L-aspartate + NADPH + H+ (R02291, EC 1.2.1.11). Catalysed by aspartate-semialdehyde dehydrogenase: asd (M1B72_04260), M1B72_04265.
Step 3: L-Aspartate 4-semialdehyde => (2S,4S)-4-Hydroxy-2,3,4,5-tetrahydrodipicolinate. L-Aspartate 4-semialdehyde + Pyruvate <=> (2S,4S)-4-Hydroxy-2,3,4,5-tetrahydrodipicolinate + H2O (R10147, EC 4.3.3.7). Catalysed by 4-hydroxy-tetrahydrodipicolinate synthase: dapA (M1B72_00185).
Step 4: (2S,4S)-4-Hydroxy-2,3,4,5-tetrahydrodipicolinate => 2,3,4,5-Tetrahydrodipicolinate. 2,3,4,5-Tetrahydrodipicolinate + NAD+ + H2O <=> (2S,4S)-4-Hydroxy-2,3,4,5-tetrahydrodipicolinate + NADH + H+ (R04198, EC 1.17.1.8). Catalysed by 4-hydroxy-tetrahydrodipicolinate reductase: dapB (M1B72_00190), M1B72_20470. Alternatively: 2,3,4,5-Tetrahydrodipicolinate + NADP+ + H2O <=> (2S,4S)-4-Hydroxy-2,3,4,5-tetrahydrodipicolinate + NADPH + H+ (R04199, EC 1.17.1.8). Catalysed by 4-hydroxy-tetrahydrodipicolinate reductase: dapB, M1B72_20470.
Step 5: 2,3,4,5-Tetrahydrodipicolinate <=> LL-2,6-Diaminoheptanedioate. LL-2,6-Diaminoheptanedioate + 2-Oxoglutarate <=> 2,3,4,5-Tetrahydrodipicolinate + L-Glutamate + H2O (R07613, EC 2.6.1.83). Catalysed by LL-diaminopimelate aminotransferase: M1B72_00205.
Step 6: LL-2,6-Diaminoheptanedioate <=> meso-2,6-Diaminoheptanedioate (R02735, EC 5.1.1.7). Catalysed by diaminopimelate epimerase: dapF (M1B72_20045).
Step 7: meso-2,6-Diaminoheptanedioate => L-Lysine. meso-2,6-Diaminoheptanedioate <=> L-Lysine + CO2 (R00451, EC 4.1.1.20). Catalysed by diaminopimelate decarboxylase: M1B72_14430.

[Further reactions]
- N-Succinyl-2-L-amino-6-oxoheptanedioate <=> N-Succinyl-LL-2,6-diaminoheptanedioate. N-Succinyl-LL-2,6-diaminoheptanedioate + 2-Oxoglutarate <=> N-Succinyl-2-L-amino-6-oxoheptanedioate + L-Glutamate (R04475, EC 2.6.1.17). Catalysed by acetylornithine/N-succinyldiaminopimelate aminotransferase: M1B72_02410.
- meso-2,6-Diaminoheptanedioate => UDP-N-acetylmuramoyl-L-alanyl-gamma-D-glutamyl-meso-2,6-diaminopimelate. ATP + UDP-N-acetylmuramoyl-L-alanyl-D-glutamate + meso-2,6-Diaminoheptanedioate <=> ADP + Orthophosphate + UDP-N-acetylmuramoyl-L-alanyl-gamma-D-glutamyl-meso-2,6-diaminopimelate (R02788, EC 6.3.2.13). Catalysed by UDP-N-acetylmuramoyl-L-alanyl-D-glutamate--2,6-diaminopimelate ligase: M1B72_19305.
- UDP-N-acetylmuramoyl-L-alanyl-gamma-D-glutamyl-meso-2,6-diaminopimelate => UDP-N-acetylmuramoyl-L-alanyl-D-glutamyl-6-carboxy-L-lysyl-D-alanyl-D-alanine. ATP + UDP-N-acetylmuramoyl-L-alanyl-gamma-D-glutamyl-meso-2,6-diaminopimelate + D-Alanyl-D-alanine <=> ADP + Orthophosphate + UDP-N-acetylmuramoyl-L-alanyl-D-glutamyl-6-carboxy-L-lysyl-D-alanyl-D-alanine (R04617, EC 6.3.2.10). Catalysed by UDP-N-acetylmuramoyl-tripeptide--D-alanyl-D-alanine ligase: M1B72_19300.
- L-Homoserine <=> L-Aspartate 4-semialdehyde. L-Homoserine + NAD+ <=> L-Aspartate 4-semialdehyde + NADH + H+ (R01773, EC 1.1.1.3). Catalysed by homoserine dehydrogenase: M1B72_15290.
- L-Homoserine <=> L-Aspartate 4-semialdehyde. L-Homoserine + NADP+ <=> L-Aspartate 4-semialdehyde + NADPH + H+ (R01775, EC 1.1.1.3). Catalysed by homoserine dehydrogenase: M1B72_15290.

[Modules complete in this genome]
- Lysine biosynthesis, DAP aminotransferase pathway, aspartate => lysine (M00527)
